RNA degradation in Kluyveromyces lactis
Subsystem of ecModel (Yeast-Species-GEMs, ec_Kluyveromyces_lactis_GEM), a genome-scale metabolic model of Kluyveromyces lactis. It holds 4 reactions and 2 genes.

- ATP + D-fructose 6-phosphate + 7.7809e-07 prot_Q03216 => ADP + D-fructose 1,6-bisphosphate + H+ in the cytoplasm. phosphofructokinase (No1), encoded by PFK1.
- ATP + sedoheptulose 7-phosphate + 7.7809e-07 prot_Q03216 => ADP + H+ + sedoheptulose 1,7-bisphosphate in the cytoplasm. phosphofructokinase (s7p) (No1), encoded by PFK1.
- 2-phospho-D-glyceric acid + 1.2077e-06 prot_Q70CP7 => H2O + phosphoenolpyruvate in the cytoplasm. enolase (No1), encoded by ERR2.
- H2O + phosphoenolpyruvate + 8.1531e-06 prot_Q70CP7 => 2-phospho-D-glyceric acid in the cytoplasm. enolase (reversible) (No1), encoded by ERR2.

Genes: ERR2, PFK1